One subsystem of KBase model GCF_000025685.1, a genome-scale metabolic model of Haloferax volcanii DS2: 10 reactions and 10 genes.
The model file names no subsystems; reactions are grouped by the subsystem or pathway that their identifiers have in BiGG, VMH, KEGG or MetaCyc, so a group may be only a fragment of its pathway.

reaction | equation | compartment | EC | gene rule | PMID
Nicotinamide amidohydrolase | H2O + Nicotinamide → NH3 + Niacin | cytosol | 3.5.1.19, 3.5.1.4 | HVO_RS13385 | -
Nicotinate D-ribonucleotide:diphosphate phosphoribosyltransferase | PPi + Nicotinate ribonucleotide ⇌ PRPP + Niacin | cytosol | 2.4.2.11 | HVO_RS13360 | -
Nicotinate-nucleotide:pyrophosphate phosphoribosyltransferase (carboxylating) | H+ + PRPP + Quinolinate → CO2 + PPi + Nicotinate ribonucleotide | cytosol | 2.4.2.19 | nadC [HVO_RS17155] | -
ATP:nicotinamide-nucleotide adenylyltransferase | ATP + Nicotinate ribonucleotide → PPi + Deamido-NAD | cytosol | 2.7.7.1, 2.7.7.18 | - | -
deamido-NAD+:ammonia ligase (AMP-forming) | ATP + NH3 + Deamido-NAD → NAD + PPi + AMP + 2 H+ | cytosol | 6.3.1.5, 6.3.5.1 | HVO_RS13715 | -
ATP:nicotinamide-nucleotide adenylyltransferase | ATP + Nicotinamide ribonucleotide ⇌ NAD + PPi | cytosol | 2.7.7.1, 2.7.7.18 | HVO_RS08450 | -
NADPH:NAD+ oxidoreductase (B-specific) | NAD + NADPH ⇌ NADH + NADP | cytosol | 1.6.1.1, 1.6.1.2, 1.6.1.3 | lpdA [HVO_RS19020] | -
ATP:NAD+ 2'-phosphotransferase | ATP + NAD ⇌ NADP + ADP + H+ | cytosol | 2.7.1.23 | HVO_RS06725 and HVO_RS16075 | -
L-aspartate:oxygen oxidoreductase | O2 + L-Aspartate → H2O2 + H+ + Iminoaspartate | cytosol | 1.4.3.16 | HVO_RS17160 | -
glycerone phosphate:iminosuccinate alkyltransferase (cyclizing) | Glycerone-phosphate + Iminoaspartate → 2 H2O + Phosphate + Quinolinate | cytosol | 2.5.1.72 | nadA [HVO_RS17165] | -

Subsystem: Nicotinate and nicotinamide metabolism